A KEGG organism pathway
Organism: Harmonia axyridis (harlequin ladybird) (Eukaryotes > Animals > Insects > Coleoptera)
Derived from the reference map by orthology, which does not show that the pathway is active here.
Only part of this genome's gene assignments is listed here.

Interactions and regulation (reference wiring, genes placed by orthology):
- 123673985 [RAC1]/123676094 [RAC1] activates Pi3K92E.
- Pi3K92E indirectly activates 123684131 [AKT].
- 123684131 [AKT] indirectly activates Rel.
- 123679127 [FADD] activates 123680061 [CASP8].
- 123680629 [MAP3K7IP1] binds Tab2 and 123682253 [MAP3K7].
- 123682253 [MAP3K7] activates 123680776 [IKBKB], lic and Mkk4/123676838 [MAP2K7] by phosphorylation.
- Mkk4/123676838 [MAP2K7] phosphorylates bsk.
- bsk phosphorylates Jra.
- lic phosphorylates 123686176 [P38].
- 123686176 [P38] activates Jra.
- 123680776 [IKBKB] activates Rel.
- The complex of 123681939 [IRAK1] + 123670885 [IRAK4] activates Traf6.
- Traf6 activates 123682253 [MAP3K7].
- Traf6 activates 123682253 [MAP3K7].
- Dsor1/123670905 [MAP2K1] phosphorylates rl.
- rl activates Jra.
- 123670885 [IRAK4] binds Traf6.
- 123670885 [IRAK4] activates 123681939 [IRAK1] by phosphorylation.

Genes:
- Pi3K92E (123680771): phosphatidylinositol-4,5-bisphosphate 3-kinase catalytic subunit alpha/beta/delta [K00922; EC 2.7.1.153]
- 123679127: FAS-associated death domain protein [K02373]
- Rel (123676307): nuclear factor NF-kappa-B p105 subunit [K02580]
- Traf6 (123684096): TNF receptor-associated factor 6 [K03175; EC 2.3.2.27]
- 123670905: dual specificity mitogen-activated protein kinase kinase dSOR1-like [K04368; EC 2.7.12.2]
- Dsor1 (123686287): dual specificity mitogen-activated protein kinase kinase dSOR1 isoform X1 [K04368; EC 2.7.12.2]
- rl (123679756): mitogen-activated protein kinase 1 [K04371; EC 2.7.11.24]
- 123673985: ras-related protein Rac1 [K04392]
- 123676094: ras-like GTP-binding protein RhoL [K04392]
- 123680061: caspase 8 [K04398; EC 3.4.22.61]
- 123680629: TAK1-binding protein 1 [K04403]
- Tab2 (123681721): TAK1-binding protein 2 [K04404]
- 123682253: mitogen-activated protein kinase kinase kinase 7-like [K04427; EC 2.7.11.25]
- Mkk4 (123681934): dual specificity mitogen-activated protein kinase kinase 4 isoform X1 [K04430; EC 2.7.12.2]
- 123676838: dual specificity mitogen-activated protein kinase kinase 7-like isoform X1 [K04431; EC 2.7.12.2]
- lic (123682133): dual specificity mitogen-activated protein kinase kinase 6 [K04432; EC 2.7.12.2]
- bsk (123682618): stress-activated protein kinase JNK isoform X1 [K04440; EC 2.7.11.24]
- 123686176: mitogen-activated protein kinase p38b-like [K04441; EC 2.7.11.24]
- Jra (123682153): transcription factor AP-1 [K04448]
- 123684131: RAC serine\/threonine-protein kinase [K04456; EC 2.7.11.1]
- 123681939: serine\/threonine-protein kinase pelle-like [K04730; EC 2.7.11.1]
- 123670885: probable LRR receptor-like serine\/threonine-protein kinase At4g30520 [K04733; EC 2.7.11.1]
- IKKepsilon (123685452): inhibitor of nuclear factor kappa-B kinase subunit epsilon [K05410; EC 2.7.11.10]
- 123680776: inhibitor of nuclear factor kappa-B kinase subunit beta-like isoform X1 [K07209; EC 2.7.11.10]

Name of this pathway: Toll-like receptor signaling pathway - Harmonia axyridis (harlequin ladybird)
KEGG pathway haxr04620
Class: Organismal Systems > Immune system

Specific families of pattern recognition receptors are responsible for detecting microbial pathogens and generating innate immune responses. Toll-like receptors (TLRs) are membrane-bound receptors identified as homologs of Toll in Drosophila. Mammalian TLRs are expressed on innate immune cells, such as macrophages and dendritic cells, and respond to the membrane components of Gram-positive or Gram-negative bacteria. Pathogen recognition by TLRs provokes rapid activation of innate immunity by inducing production of proinflammatory cytokines and upregulation of costimulatory molecules. TLR signaling pathways are separated into two groups: a MyD88-dependent pathway that leads to the production of proinflammatory cytokines with quick activation of NF-{kappa}B and MAPK, and a MyD88-independent pathway associated with the induction of IFN-beta and IFN-inducible genes, and maturation of dendritic cells with slow activation of NF-{kappa}B and MAPK.
